Organism: Durio zibethinus
Source: MapMan bin assignment (PLAZA 5.0)

Hydroxymethylpyrimidine diphosphate (7):
Duzib106G0100, Duzib128G1958, Duzib132G1177, Duzib133G0998, Duzib138G0150, Duzib168G0250, Duzib177G0935

Thiazole (4):
Duzib170G1111, Duzib192G0435, Duzib212G0230, Duzib235G0126

Diphosphokinase (3):
Duzib211G0323, Duzib138G0322, Duzib211G0511

MapMan bin: Coenzyme metabolism > thiamine pyrophosphate biosynthesis
Identifier: 7.2
Parent bin: Coenzyme metabolism
Child terms with annotated genes: Coenzyme metabolism > thiamine pyrophosphate biosynthesis > hydroxymethylpyrimidine diphosphate biosynthesis (7); Coenzyme metabolism > thiamine pyrophosphate biosynthesis > thiazole biosynthesis (4); Coenzyme metabolism > thiamine pyrophosphate biosynthesis > thiamine diphosphokinase (3)
